Aminobenzoate degradation in unclassified Bacteroidales (metagenomic species pangenome msp_1978)
Subsystem of Gut microbiome atlas model msp_1978, a genome-scale metabolic model of unclassified Bacteroidales (metagenomic species pangenome msp_1978). It holds 4 reactions.
The model file names no subsystems; reactions are grouped by the subsystem or pathway that their identifiers have in BiGG, VMH, KEGG or MetaCyc, so a group may be only a fragment of its pathway.

- H+ + 4-Hydroxybenzoate => CO2 + Phenol in the cytosol. 4-Hydroxybenzoate carboxy-lyase (EC 4.1.1.61), no gene assigned.
- NADPH + O2 + H+ + Phenol => H2O + NADP + Catechol in the cytosol. phenol,NADPH:oxogen oxidoreductase (2-hydroxylating) (EC 1.14.13.7), no gene assigned.
- NADPH + H+ + Chinone => NADP + Quinol in the cytosol. NADPH:p-benzoquinone oxidoreductase (EC 1.6.5.6, 1.6.5.2), no gene assigned.
- 2 H2O + Cyanobenzene <=> NH3 + Benzoate in the cytosol. Nitrile aminohydrolase (EC 3.5.5.1), no gene assigned.